L-lysine degradation via saccharopine pathway in Leeuwenhoekiella blandensis MED217

Class: Amino-acid degradation. Proteins placed by automatic annotation (unreviewed entries).

Sub-pathway: glutaryl-CoA from L-lysine
Step 6 of 6: dihydrolipoyllysine-residue succinyltransferase (EC 2.3.1.61). Genes: MED217_16700 (A3XHP4)
  N(6)-[(R)-dihydrolipoyl]-L-lysyl-[protein] + succinyl-CoA = N(6)-[(R)-S(8)-succinyldihydrolipoyl]-L-lysyl-[protein] + CoA [RHEA:15213]
